Organism: Pseudomonas laurylsulfatiphila. Proteins placed by automatic annotation (unreviewed entries).

Member: chorismate lyase (EC 4.1.3.40). Genes: ubiC (CD175_20465, A0A2S6FIE4)
  chorismate = 4-hydroxybenzoate + pyruvate [RHEA:16505]
Member: 4-hydroxybenzoate polyprenyltransferase (EC 2.5.1.39). Genes: ubiA (CD175_20470, A0A2S6FIE9)
  all-trans-octaprenyl diphosphate + 4-hydroxybenzoate = 4-hydroxy-3-(all-trans-octaprenyl)benzoate + diphosphate [RHEA:27782]
Member: 2-methoxy-6-polyprenyl-1,4-benzoquinol methylase (EC 2.1.1.201); demethylmenaquinone methyltransferase (EC 2.1.1.163). Genes: ubiE (CD175_26460, A0A2S6FE62)
  a 2-methoxy-6-(all-trans-polyprenyl)benzene-1,4-diol + S-adenosyl-L-methionine = a 5-methoxy-2-methyl-3-(all-trans-polyprenyl)benzene-1,4-diol + S-adenosyl-L-homocysteine + H(+) [RHEA:28286]
  a 2-demethylmenaquinol + S-adenosyl-L-methionine = a menaquinol + S-adenosyl-L-homocysteine + H(+) [RHEA:42640]
Member: 4-hydroxy-3-polyprenylbenzoate decarboxylase (EC 4.1.1.98). Genes: ubiD (CD175_19920, A0A2S6FI35)
  a 4-hydroxy-3-(all-trans-polyprenyl)benzoate + H(+) = a 2-(all-trans-polyprenyl)phenol + CO2 [RHEA:41680]
Member: 3-demethylubiquinol 3-O-methyltransferase (EC 2.1.1.64); 2-polyprenyl-6-hydroxyphenol methylase (EC 2.1.1.222). Genes: ubiG (CD175_10975, A0A2S6FLM5)
  a 3-demethylubiquinol + S-adenosyl-L-methionine = a ubiquinol + S-adenosyl-L-homocysteine + H(+) [RHEA:44380]
  a 3-(all-trans-polyprenyl)benzene-1,2-diol + S-adenosyl-L-methionine = a 2-methoxy-6-(all-trans-polyprenyl)phenol + S-adenosyl-L-homocysteine + H(+) [RHEA:31411]
Member: 3-demethoxyubiquinol 3-hydroxylase (EC 1.14.99.60). Genes: coq7 (CD175_18110, A0A2S6FJ98)
  a 5-methoxy-2-methyl-3-(all-trans-polyprenyl)benzene-1,4-diol + AH2 + O2 = a 3-demethylubiquinol + A + H2O [RHEA:50908]
Other members. Genes: ubiJ (CD175_26465, A0A2S6FE51), ubiB (CD175_26470, A0A2S6FEA6), CD175_19830 (A0A2S6FI07), CD175_19840 (A0A2S6FI90), ubiK (CD175_20160, A0A2S6FIF5)

Pathway: ubiquinone biosynthesis (cofactor biosynthesis) in Pseudomonas laurylsulfatiphila.
